A KEGG organism pathway
Organism: Mesorhizobium japonicum MAFF 303099 (Prokaryotes > Bacteria > Alphaproteobacteria > Mesorhizobium)
Derived from the reference map by orthology, which does not show that the pathway is active here.

Genes:
- mlr0276: RNA polymerase beta subunit [K03043; EC 2.7.7.6]
- mlr0277: RNA polymerase beta subunit [K03046; EC 2.7.7.6]
- mlr0325: DNA-directed RNA polymerase alpha subunit [K03040; EC 2.7.7.6]
- mlr7753: RNA polymerase omega subunit [K03060; EC 2.7.7.6]

Name of this pathway: RNA polymerase - Mesorhizobium japonicum MAFF 303099
KEGG pathway mlo03020
Class: Genetic Information Processing > Transcription
